Glycine, serine and threonine metabolism - Paraburkholderia kururiensis
KEGG pathway phun00260
Organism: Paraburkholderia kururiensis (Prokaryotes > Bacteria > Betaproteobacteria > Paraburkholderia)
The steps and any description are KEGG's general ones. This genome's genes are matched to them by orthology.
Only part of this genome's gene assignments is listed here.
Class: Metabolism > Amino acid metabolism

[Betaine biosynthesis, choline => betaine (module M00555, complete in this genome)]
1) Choline => Betaine aldehyde. Choline + Acceptor <=> Betaine aldehyde + Reduced acceptor (R01025, EC 1.1.99.1). Catalysed by choline dehydrogenase: betA (U0042_27590).
2) Betaine aldehyde => Betaine. Betaine aldehyde + NAD+ + H2O <=> Betaine + NADH + 2 H+ (R02565, EC 1.2.1.8). Catalysed by betaine-aldehyde dehydrogenase: betB (U0042_27585). Alternatively: Betaine aldehyde + NADP+ + H2O <=> Betaine + NADPH + 2 H+ (R02566, EC 1.2.1.8). Catalysed by betaine-aldehyde dehydrogenase: betB.

[Glycine cleavage system (module M00621, complete in this genome)]
1) Glycine + Lipoylprotein <=> [Protein]-S8-aminomethyldihydrolipoyllysine + CO2 (R03425, EC 1.4.4.2). Catalysed by glycine cleavage system P protein (glycine dehydrogenase): gcvP (U0042_19060).
2) [Protein]-S8-aminomethyldihydrolipoyllysine + Tetrahydrofolate <=> Dihydrolipoylprotein + 5,10-Methylenetetrahydrofolate + Ammonia (R04125, EC 2.1.2.10). Catalysed by glycine cleavage system T protein (aminomethyltransferase): gcvT (U0042_19050).
3) Dihydrolipoylprotein => Lipoylprotein. Dihydrolipoylprotein + NAD+ <=> Lipoylprotein + NADH + H+ (R03815, EC 1.8.1.4). Catalysed by dihydrolipoyl dehydrogenase: lpdA (U0042_12180), lpdA (U0042_26095).
4) From the substrate of step 2: Glycine + Tetrahydrofolate => Ammonia + 5,10-Methylenetetrahydrofolate. Glycine + Tetrahydrofolate + NAD+ <=> 5,10-Methylenetetrahydrofolate + Ammonia + CO2 + NADH + H+ (R01221, EC 1.4.1.27). Catalysed by glycine cleavage system P protein (glycine dehydrogenase): gcvP; dihydrolipoyl dehydrogenase: lpdA; glycine cleavage system T protein (aminomethyltransferase): gcvT; glycine cleavage system H protein: gcvH (U0042_19055).

[Ectoine degradation, ectoine => aspartate (module M00919, complete in this genome)]
1) Ectoine => N(alpha)-Acetyl-L-2,4-diaminobutyrate. Ectoine + H2O <=> N(alpha)-Acetyl-L-2,4-diaminobutyrate (R09800, EC 3.5.4.44). Catalysed by ectoine hydrolase: doeA (U0042_29130).
2) N(alpha)-Acetyl-L-2,4-diaminobutyrate => L-2,4-Diaminobutanoate. N(alpha)-Acetyl-L-2,4-diaminobutyrate + H2O <=> L-2,4-Diaminobutanoate + Acetate (R09801, EC 3.5.1.125). Catalysed by N2-acetyl-L-2,4-diaminobutanoate deacetylase: doeB (U0042_29125).
3) L-2,4-Diaminobutanoate => L-Aspartate 4-semialdehyde. Reaction R06977.
4) L-Aspartate 4-semialdehyde => L-Aspartate. L-Aspartate 4-semialdehyde + NAD+ + H2O <=> L-Aspartate + NADH + H+ (R09805, EC 1.2.1.-). Catalysed by aspartate-semialdehyde dehydrogenase: U0042_29115.

[Threonine biosynthesis, aspartate => homoserine => threonine (module M00018, partly present)]
1) L-Aspartate => 4-Phospho-L-aspartate. Reaction R00480.
2) 4-Phospho-L-aspartate => L-Aspartate 4-semialdehyde. L-Aspartate 4-semialdehyde + Orthophosphate + NADP+ <=> 4-Phospho-L-aspartate + NADPH + H+ (R02291, EC 1.2.1.11). Catalysed by aspartate-semialdehyde dehydrogenase: asd (U0042_04485).
3) L-Aspartate 4-semialdehyde <=> L-Homoserine. Reaction R01773 or R01775.
4) L-Homoserine => O-Phospho-L-homoserine. ATP + L-Homoserine <=> ADP + O-Phospho-L-homoserine (R01771, EC 2.7.1.39). Catalysed by homoserine kinase type II: U0042_04675.
5) O-Phospho-L-homoserine => L-Threonine. O-Phospho-L-homoserine + H2O <=> L-Threonine + Orthophosphate (R01466, EC 4.2.3.1). Catalysed by threonine synthase: thrC (U0042_11380).

[Further reactions]
  O-Phospho-L-serine => L-Serine. O-Phospho-L-serine + H2O <=> L-Serine + Orthophosphate (R00582, EC 3.1.3.3). Catalysed by phosphoserine phosphatase: serB (U0042_11160).
  5-Hydroxyectoine <=> (2S,3S)-2-Acetamido-3-hydroxy-4-aminobutyrate. 5-Hydroxyectoine + H2O <=> (2S,3S)-2-Acetamido-3-hydroxy-4-aminobutyrate (R13638, EC 3.5.4.44). Catalysed by ectoine hydrolase: doeA.
  (2S,3S)-2-Acetamido-3-hydroxy-4-aminobutyrate => 4-Amino-L-allothreonine. (2S,3S)-2-Acetamido-3-hydroxy-4-aminobutyrate + H2O <=> 4-Amino-L-allothreonine + Acetate (R13639, EC 3.5.1.125). Catalysed by N2-acetyl-L-2,4-diaminobutanoate deacetylase: doeB.
  L-Threonine <=> Glycine. L-Threonine <=> Glycine + Acetaldehyde (R00751, EC 4.1.2.48). Catalysed by threonine aldolase: ltaE (U0042_06465).
  Glycine <=> Glyoxylate. Glycine + 2-Oxoglutarate <=> Glyoxylate + L-Glutamate (R00372, EC 2.6.1.44). Catalysed by alanine-glyoxylate transaminase / serine-glyoxylate transaminase / serine-pyruvate transaminase: U0042_21985.
  Glycine <=> L-Allothreonine. L-Allothreonine <=> Glycine + Acetaldehyde (R06171, EC 4.1.2.48). Catalysed by threonine aldolase: ltaE.
  L-Allothreonine => L-2-Amino-3-oxobutanoic acid. L-Allothreonine + NADP+ <=> L-2-Amino-3-oxobutanoic acid + NADPH + H+ (R10851, EC 1.1.1.381). Catalysed by 3-hydroxy acid dehydrogenase / malonic semialdehyde reductase: ydfG (U0042_22150).
  L-Threonine => L-2-Amino-3-oxobutanoic acid. L-Threonine + NAD+ <=> L-2-Amino-3-oxobutanoic acid + NADH + H+ (R01465, EC 1.1.1.103). Catalysed by threonine 3-dehydrogenase: tdh (U0042_03645).
  L-Serine <=> Hydroxypyruvate. L-Serine + Pyruvate <=> Hydroxypyruvate + L-Alanine (R00585, EC 2.6.1.51). Catalysed by alanine-glyoxylate transaminase / serine-glyoxylate transaminase / serine-pyruvate transaminase: U0042_21985.
  L-Serine <=> Glycine. L-Serine + Glyoxylate <=> Hydroxypyruvate + Glycine (R00588, EC 2.6.1.45). Catalysed by alanine-glyoxylate transaminase / serine-glyoxylate transaminase / serine-pyruvate transaminase: U0042_21985.
  L-Serine => Phosphatidylserine. CDP-diacylglycerol + L-Serine <=> CMP + Phosphatidylserine (R01800, EC 2.7.8.8). Catalysed by CDP-diacylglycerol---serine O-phosphatidyltransferase: pssA (U0042_24240).
  L-Serine => L-Tryptophan. L-Serine + Indoleglycerol phosphate <=> L-Tryptophan + D-Glyceraldehyde 3-phosphate + H2O (R02722, EC 4.2.1.20). Catalysed by tryptophan synthase alpha chain: trpA (U0042_04515).
  2-Phospho-D-glycerate <=> 3-Phospho-D-glycerate (R01518, EC 5.4.2.11). Catalysed by 2,3-bisphosphoglycerate-dependent phosphoglycerate mutase: gpmA (U0042_20730); 2,3-bisphosphoglycerate-dependent phosphoglycerate mutase: U0042_16380.

[Modules complete in this genome]
  Betaine biosynthesis, choline => betaine (M00555)
  Glycine cleavage system (M00621)
  Ectoine degradation, ectoine => aspartate (M00919)
